Glycerol degradation via glycerol kinase pathway in Brugia pahangi

Class: Polyol metabolism. Proteins placed by automatic annotation (unreviewed entries).

Sub-pathway: sn-glycerol 3-phosphate from glycerol
Step 1 of 1: glycerol kinase (EC 2.7.1.30). Genes: BPAG_LOCUS4361 (A0A0N4T861)
  glycerol + ATP = sn-glycerol 3-phosphate + ADP + H(+) [RHEA:21644]
